Pentose phosphate pathway in Mycobacterium phlei CCUG 21000
Subsystem of EMBL GEMs Mycobacterium phlei CCUG 21000, a genome-scale metabolic model of Mycobacterium phlei CCUG 21000. It holds 9 reactions and 9 genes.
The model file names no subsystems; reactions are grouped by the subsystem or pathway that their identifiers have in BiGG, VMH, KEGG or MetaCyc, so a group may be only a fragment of its pathway.

1. Sedoheptulose 1,7-bisphosphate D-glyceraldehyde-3-phosphate-lyase, EC 4.1.2.13
   Sedoheptulose 1,7-bisphosphate ⇌ Dihydroxyacetone phosphate + D-Erythrose 4-phosphate  (cytosol)
   Genes: DYB71_RS13290

2. Transaldolase, EC 2.2.1.2
   Glyceraldehyde 3-phosphate + Sedoheptulose 7-phosphate ⇌ D-Erythrose 4-phosphate + D-Fructose 6-phosphate  (cytosol)
   Genes: tal

3. Transketolase, EC 2.2.1.1
   D-Erythrose 4-phosphate + D-Xylulose 5-phosphate ⇌ D-Fructose 6-phosphate + Glyceraldehyde 3-phosphate  (cytosol)
   Genes: tkt

4. Transketolase, EC 2.2.1.1
   Alpha-D-Ribose 5-phosphate + D-Xylulose 5-phosphate ⇌ Glyceraldehyde 3-phosphate + Sedoheptulose 7-phosphate  (cytosol)
   Genes: tkt

5. Glucose 6-phosphate dehydrogenase, EC 1.1.1.49
   D-Glucose 6-phosphate + Nicotinamide adenine dinucleotide phosphate ⇌ 6-phospho-D-glucono-1,5-lactone + H+ + Nicotinamide adenine dinucleotide phosphate - reduced  (cytosol)
   Genes: zwf

6. 6-phosphogluconolactonase, EC 3.1.1.31
   6-phospho-D-glucono-1,5-lactone + H2O → 6-Phospho-D-gluconate + H+  (cytosol)
   Genes: pgl

7. Phosphogluconate dehydrogenase, EC 1.1.1.44
   6-Phospho-D-gluconate + Nicotinamide adenine dinucleotide phosphate → CO2 + Nicotinamide adenine dinucleotide phosphate - reduced + D-Ribulose 5-phosphate  (cytosol)
   Genes: gnd or gnd

8. Ribulose 5-phosphate 3-epimerase, EC 5.1.3.1
   D-Ribulose 5-phosphate ⇌ D-Xylulose 5-phosphate  (cytosol)
   Genes: rpe

9. Ribose-5-phosphate isomerase, EC 5.3.1.6
   Alpha-D-Ribose 5-phosphate ⇌ D-Ribulose 5-phosphate  (cytosol)
   Genes: WP_003887636.1 or WP_003890522.1